Pyruvate fermentation to lactate in Neomonachus schauinslandi

Class: Fermentation. Proteins placed by automatic annotation (unreviewed entries).

Sub-pathway: (S)-lactate from pyruvate
Step 1 of 1: L-lactate dehydrogenase (EC 1.1.1.27). Genes: LOC110571842 (A0A2Y9G9I7), LOC110576250 (A0A2Y9GNZ7), LOC110576248 (A0A2Y9GPA1), LDHB (A0A2Y9H8Y8), LOC110588028 (A0A2Y9HQE5), LOC110590435 (A0A2Y9HZA7), LOC110583041 (A0A8M1MHA9), LOC110587303 (A0A8M1MPP0), LOC110589046 (A0A8M1MQI8), LOC110580164 (A0A8M1MSM9)
  (S)-lactate + NAD(+) = pyruvate + NADH + H(+) [RHEA:23444]

Not placed at a step:
Other members. Genes: LOC110569832 (A0A8M1MPA7)
